# RNA processing > organelle machinery > pre-mRNA splicing > plastidial RNA splicing > group-II intron splicing > CRS2-CAF splicing factor complexes > component CAF

Organism: Triticum turgidum
Source: MapMan bin assignment (PLAZA 5.0)

Genes assigned to this bin (2):
- TRITD3Av1G111450
- TRITD3Bv1G100190

Identifier: 16.11.4.1.1.9.2
Parent bin: RNA processing > organelle machinery > pre-mRNA splicing > plastidial RNA splicing > group-II intron splicing > CRS2-CAF splicing factor complexes
